Motor proteins - Myotis myotis (greater mouse-eared bat)
KEGG pathway mmyo04814
Organism: Myotis myotis (greater mouse-eared bat) (Eukaryotes > Animals > Mammals > Chiroptera)
The steps and any description are KEGG's general ones. This genome's genes are matched to them by orthology.
Class: Cellular Processes > Cell motility

[Genes]
- 118648944: actin-1-like [K10355]
- MYO15A (118649398): unconventional myosin-XV [K10361]
- ACTC1 (118649467): actin, alpha cardiac muscle 1 [K12314]
- MYL6B (118649609): myosin light chain 6B [K12751]
- MYL6 (118649610): myosin light polypeptide 6 isoform X1 [K12751]
- DCTN2 (118649618): dynactin subunit 2 isoform X1 [K10424]
- CAPZA3 (118649869): F-actin-capping protein subunit alpha-3 [K10364]
- KIF5A (118650010): kinesin heavy chain [K10396; EC 5.6.1.3]
- 118650137: kinesin-like protein KIF18B isoform X1 [K26156]
- DNAL4 (118650153): dynein light chain 4, axonemal [K10412]
- TUBA8 (118650258): tubulin alpha-8 chain isoform X1 [K07374]
- STARD9 (118650470): stAR-related lipid transfer protein 9 isoform X1 [K16491]
- MYH9 (118650806): myosin-9 [K10352]
- HOOK3 (118650829): protein Hook homolog 3 isoform X1 [K16536]
- 118650856: tubulin alpha-1B chain-like [K07374]
- DCTN6 (118650968): dynactin subunit 6 isoform X1 [K10428]
- KIF21A (118651874): kinesin-like protein KIF21A isoform X1 [K24185]
- MYO5C (118651996): unconventional myosin-Vc [K10357]
- MYO5A (118652003): unconventional myosin-Va isoform X1 [K10357]
- MYO16 (118652025): unconventional myosin-XVI isoform X1 [K17481]
- MYO1A (118652028): unconventional myosin-Ia [K10356]
- 118652035: tubulin alpha-1A chain [K07374]
- ACTR1B (118652468): beta-centractin isoform X1 [K16575]
- TPM4 (118652567): tropomyosin alpha-4 chain isoform X1 [K10375]
- MYO9B (118652569): unconventional myosin-IXb isoform X1 [K10360]
- MYO1E (118652919): unconventional myosin-Ie isoform X1 [K10356]
- TUBB3 (118652991): tubulin beta-3 chain [K07375]
- TPM1 (118653126): tropomyosin alpha-1 chain isoform X1 [K10373]
- KIFC2 (118653147): kinesin-like protein KIFC2 [K10406]
- 118653354: dynein light chain Tctex-type 1-like [K10420]
- 118653579: dynein light chain 1, cytoplasmic-like [K10418]
- KIF4A (118653977): chromosome-associated kinesin KIF4A isoform X1 [K10395]
- KIF23 (118654626): kinesin-like protein KIF23 isoform X1 [K17387]
- KLC1 (118655023): kinesin light chain 1 isoform X1 [K10407]
- KIF26A (118655043): kinesin-like protein KIF26A isoform X1 [K10404]
- TNNT1 (118655177): troponin T, slow skeletal muscle isoform X1 [K10372]
- TNNI3 (118655187): troponin I, cardiac muscle [K12044]
- TUBB4B (118655285): tubulin beta-4B chain [K07375]
- MYH14 (118655377): myosin-14 [K10352]
- DNAH10 (118655492): dynein heavy chain 10, axonemal [K10408]
- KIF2A (118655679): kinesin-like protein KIF2A isoform X1 [K10393]
- MYH11 (118655694): myosin-11 isoform X1 [K10352]
- DNAH5 (118655944): dynein heavy chain 5, axonemal [K10408]
- MYO10 (118655959): unconventional myosin-X isoform X1 [K12559]
- ACTR10 (118655966): actin-related protein 10 [K16576]
- 118656362: dynactin subunit 5-like [K10427]
- DNAH3 (118656373): dynein heavy chain 3, axonemal [K10408]
- DCTN5 (118656415): dynactin subunit 5 [K10427]
- MYL11 (118656718): myosin regulatory light chain 2, skeletal muscle isoform [K12758]
- MYL10 (118656758): LOW QUALITY PROTEIN: myosin regulatory light chain 10 [K12756]
- KIF22 (118656779): kinesin-like protein KIF22 isoform X1 [K10403]
- 118656802: myosin regulatory light polypeptide 9-like [K12757]
- BICDL2 (118656847): BICD family-like cargo adapter 2 isoform X1 [K16756]
- 118657297: LOW QUALITY PROTEIN: tropomyosin alpha-3 chain-like [K09290]
- KIF13B (118657644): kinesin-like protein KIF13B isoform X1 [K17914]
- 118657825: kinesin-like protein KIF19 [K26157]
- DNAL1 (118657832): dynein light chain 1, axonemal [K10411]
- DCTN4 (118658062): dynactin subunit 4 isoform X1 [K10426]
- KIF3A (118658316): kinesin-like protein KIF3A isoform X1 [K10394]
- KIF20A (118658427): kinesin-like protein KIF20A [K10402]
- TUBB4A (118658764): tubulin beta-4A chain isoform X1 [K07375]
- MYO1F (118659172): unconventional myosin-If isoform X1 [K10356]
- ACTB (118659361): actin, cytoplasmic 1 [K05692]
- TNNT3 (118659591): troponin T, fast skeletal muscle isoform X1 [K12046]
- TNNI2 (118659606): troponin I, fast skeletal muscle [K12043]
- DYNLT1 (118659731): dynein light chain Tctex-type 1 isoform X1 [K10420]
- 118659796: chromosome-associated kinesin KIF4A-like [K10395]
- DYNC1H1 (118659937): cytoplasmic dynein 1 heavy chain 1 [K10413]
- KLC4 (118660065): kinesin light chain 4 isoform X1 [K10407]
- DYNLT2 (118660068): tctex1 domain-containing protein 3 isoform X1 [K25419]
- KIF25 (118660126): kinesin-like protein KIF25 [K18627]
- MYO6 (118660406): unconventional myosin-VI isoform X1 [K10358]
- TUBE1 (118660624): tubulin epsilon chain [K10391]
- DNAH8 (118660645): dynein heavy chain 8, axonemal [K10408]
- 118660682: myosin regulatory light polypeptide 9-like [K12755]
- 118660999: dynein light chain 2, cytoplasmic-like [K10418]
- TUBA4A (118661080): tubulin alpha-4A chain [K07374]
- DNAH7 (118661241): dynein heavy chain 7, axonemal [K10408]
- DYNC1I2 (118661343): cytoplasmic dynein 1 intermediate chain 2 isoform X1 [K10415]
- MYO3B (118661549): myosin-IIIb [K08834; EC 2.7.11.1]
- MYO1B (118661591): unconventional myosin-Ib isoform X1 [K10356]
- 118661627: tubulin alpha-1D chain isoform X1 [K07374]
- KIF1A (118661748): kinesin-like protein KIF1A isoform X1 [K10392]
- KIF5C (118661865): kinesin heavy chain isoform X1 [K10396; EC 5.6.1.3]
- MYL1 (118662115): myosin light chain 1/3, skeletal muscle isoform isoform X1 [K05738]
- MYO7B (118662116): unconventional myosin-VIIb [K21868]
- 118662630: troponin C, skeletal muscle-like [K12042]
- MYH7B (118662669): myosin-7B isoform X1 [K24220]
- KIF16B (118662871): kinesin-like protein KIF16B isoform X1 [K17916]
- TUBB1 (118662962): tubulin beta-1 chain [K07375]
- TUBB6 (118663023): tubulin beta-6 chain isoform X1 [K07375]
- KIF3B (118663138): kinesin-like protein KIF3B [K20196]
- DYNLRB1 (118663360): dynein light chain roadblock-type 1 isoform X1 [K10419]
- MYL9 (118663386): myosin regulatory light polypeptide 9 [K12755]
- TNNC2 (118663491): troponin C, skeletal muscle [K12042]
- 118663550: myosin regulatory light polypeptide 9 isoform X1 [K12757]
- 118663551: myosin regulatory light chain 12B isoform X1 [K12757]
- MYO5B (118663608): unconventional myosin-Vb [K10357]
- DYNC2H1 (118664379): cytoplasmic dynein 2 heavy chain 1 isoform X1 [K10414]
- MYO7A (118664606): unconventional myosin-VIIa [K10359]
- 118664629: myosin regulatory light chain 12B-like isoform X1 [K12757]
- KIF18A (118664944): kinesin-like protein KIF18A isoform X1 [K10401]
- 118664998: tropomyosin alpha-3 chain-like [K09290]
- MYL5 (118665131): myosin light chain 5 [K12753]
- KLC2 (118665266): kinesin light chain 2 [K10407]
- MYL7 (118665662): myosin regulatory light chain 2, atrial isoform [K12754]
- CENPE (118665795): centromere-associated protein E [K11498]
- MYO1G (118665877): unconventional myosin-Ig [K10356]
- DNAH11 (118666136): dynein heavy chain 11, axonemal [K10408]
- DYNC1I1 (118666196): cytoplasmic dynein 1 intermediate chain 1 isoform X1 [K10415]
- 118666216: tubulin alpha-1C chain-like [K07374]
- CAPZA2 (118666480): F-actin-capping protein subunit alpha-2 isoform X1 [K10364]
- KIF12 (118667088): kinesin-like protein KIF12 isoform X1 [K10399]
- TPM2 (118667340): tropomyosin beta chain isoform X1 [K10374]
- DCTN3 (118667370): dynactin subunit 3 [K10425]
- KIF24 (118667379): kinesin-like protein KIF24 [K10393]
- KIF27 (118667422): kinesin-like protein KIF27 isoform X1 [K24186]
- DNAI1 (118667712): dynein intermediate chain 1, axonemal [K10409]
- DNAH12 (118667959): dynein heavy chain 12, axonemal [K10408]
- TNNC1 (118668005): troponin C, slow skeletal and cardiac muscles [K05865]
- DYNC1LI1 (118668268): cytoplasmic dynein 1 light intermediate chain 1 isoform X1 [K10416]
- KIF15 (118668316): kinesin-like protein KIF15 isoform X1 [K10400]
- KIF9 (118668533): kinesin-like protein KIF9 isoform X1 [K10397]
- MYL3 (118668544): myosin light chain 3 [K12749]
- DNAH1 (118668589): dynein heavy chain 1, axonemal [K10408]
- DCTN1 (118668831): dynactin subunit 1 isoform X1 [K04648]
- ACTG2 (118668848): actin, gamma-enteric smooth muscle [K12315]
- DYNC2LI1 (118669053): cytoplasmic dynein 2 light intermediate chain 1 [K10417]
- KIF3C (118669213): kinesin-like protein KIF3C isoform X1 [K20197]
- DNAH6 (118669351): dynein heavy chain 6, axonemal [K10408]
- ACTR1A (118669799): alpha-centractin isoform X1 [K16575]
- KIF11 (118669957): kinesin-like protein KIF11 isoform X1 [K10398]
- KIF20B (118669974): kinesin-like protein KIF20B isoform X1 [K10402]
- ACTA2 (118669992): actin, aortic smooth muscle [K12313]
- DNAH17 (118671176): dynein heavy chain 17, axonemal [K10408]
- MYO15B (118671363): myosin XVB [K10361]
- ACTG1 (118671408): actin, cytoplasmic 2 [K05692]
- 118671493: tubulin gamma-1 chain [K10389]
- TUBD1 (118671644): tubulin delta chain isoform X1 [K10390]
- MYO19 (118671674): unconventional myosin-XIX isoform X1 [K25838]
- DYNLL2 (118671728): dynein light chain 2, cytoplasmic [K10418]
- MYO1D (118671772): unconventional myosin-Id isoform X1 [K10356]
- MYO18A (118671850): unconventional myosin-XVIIIa isoform X1 [K10362]
- MYO1C (118671897): unconventional myosin-Ic isoform X1 [K10356]
- KIF1C (118671959): kinesin-like protein KIF1C isoform X1 [K10392]
- DNAH2 (118672094): dynein heavy chain 2, axonemal [K10408]
- MYH10 (118672125): myosin-10 isoform X1 [K10352]
- MYH1 (118672149): myosin-1 [K24220]
- 118672150: myosin-2 [K24220]
- 118672151: myosin-4 [K24220]
- MYH8 (118672153): myosin-8 [K24220]
- DNAI2 (118672215): dynein intermediate chain 2, axonemal [K11143]
- 118672279: myosin-13 [K24220]
- KIF18B (118672285): kinesin-like protein KIF18B isoform X1 [K26156]
- 118672363: myosin-3 [K24220]
- MYL4 (118672405): myosin light chain 4 [K12750]
- TUBG2 (118672409): tubulin gamma-2 chain [K10389]
- DNAH9 (118672427): dynein heavy chain 9, axonemal [K10408]
- KIF19 (118672429): kinesin-like protein KIF19 [K26157]
- KIF2B (118672434): kinesin-like protein KIF2B [K10393]
- TUBAL3 (118672614): tubulin alpha chain-like 3 [K07374]
- TPM3 (118672903): tropomyosin alpha-3 chain isoform X1 [K09290]
- CAPZA1 (118672912): F-actin-capping protein subunit alpha-1 isoform X1 [K10364]
- KIFAP3 (118673029): kinesin-associated protein 3 isoform X1 [K25388]
- 118673521: tubulin alpha-1B chain-like [K07374]
- MYO3A (118673711): myosin-IIIa [K08834; EC 2.7.11.1]
- KIFC3 (118674072): kinesin-like protein KIFC3 isoform X1 [K10406]
- 118674154: dynein light chain 1, cytoplasmic-like [K10418]
- DYNC1LI2 (118674186): cytoplasmic dynein 1 light intermediate chain 2 isoform X1 [K10416]
- KLC3 (118674327): kinesin light chain 3 isoform X1 [K10407]
- DYNLRB2 (118674426): dynein light chain roadblock-type 2 [K10419]
- 118674776: LOW QUALITY PROTEIN: actin-like [K05692]
- 118675082: dynein light chain roadblock-type 1-like [K10419]
- MYO9A (118675286): unconventional myosin-IXa isoform X1 [K10360]
- DNALI1 (118675844): axonemal dynein light intermediate polypeptide 1 [K10410]
- 118675862: tubulin beta-2B chain isoform X1 [K07375]
- TUBB2B (118676275): tubulin beta-2B chain [K07375]
- DYNLT4 (118676348): tctex1 domain-containing protein 4 [K25420]
- DNAI4 (118676486): WD repeat-containing protein 78 isoform X1 [K24723]
- KIF13A (118676519): LOW QUALITY PROTEIN: kinesin-like protein KIF13A [K17914]
- KIF5B (118676723): kinesin-1 heavy chain isoform X1 [K10396; EC 5.6.1.3]
- KIF2C (118676755): kinesin-like protein KIF2C isoform X1 [K10393]
- DYNLT5 (118676971): tctex1 domain-containing protein 1 [K25421]
- CAPZB (118677057): F-actin-capping protein subunit beta isoform X1 [K10365]
- DNAI3 (118677346): WD repeat-containing protein 63 [K24722]
- 118677523: dynein light chain Tctex-type 1-like [K10420]
- KIF1B (118677605): kinesin-like protein KIF1B isoform X1 [K10392]
- KIF17 (118677740): kinesin-like protein KIF17 isoform X1 [K20198]
- BICDL1 (118678361): BICD family-like cargo adapter 1 isoform X1 [K16756]
- 118678375: LOW QUALITY PROTEIN: putative tubulin-like protein alpha-4B [K07374]
- MYO18B (118678415): unconventional myosin-XVIIIb isoform X1 [K10362]
- 118678448: LOW QUALITY PROTEIN: tubulin alpha-3 chain-like [K07374]
- DYNLL1 (118678469): dynein light chain 1, cytoplasmic [K10418]
- MYL2 (118678476): myosin regulatory light chain 2, ventricular/cardiac muscle isoform isoform X1 [K10351]
- MYO1H (118678572): unconventional myosin-Ih [K10356]
- TNNT2 (118678787): troponin T, cardiac muscle isoform X1 [K12045]
- KIF26B (118678859): kinesin-like protein KIF26B [K10404]
- ACTA1 (118678899): actin, alpha skeletal muscle [K10354]
- KIF14 (118678915): kinesin-like protein KIF14 [K17915]
- KIF21B (118678921): kinesin-like protein KIF21B isoform X1 [K24185]
- TNNI1 (118678923): troponin I, slow skeletal muscle isoform X1 [K10371]
- DNAH14 (118678956): dynein heavy chain 14, axonemal [K10408]
- 118679048: myosin-6 [K17751]
- MYH7 (118679049): myosin-7 [K17751]
- KIF7 (118679229): kinesin-like protein KIF7 isoform X1 [K18806]
- KIFC1 (118679491): kinesin-like protein KIFC1 [K10405; EC 5.6.1.4]
- TUBB (118679650): tubulin beta chain [K07375]
